One subsystem of EMBL GEMs Polaribacter reichenbachii 6Alg 8T, a genome-scale metabolic model of Polaribacter reichenbachii 6Alg 8T: 17 reactions and 16 genes.
The model file names no subsystems; reactions are grouped by the subsystem or pathway that their identifiers have in BiGG, VMH, KEGG or MetaCyc, so a group may be only a fragment of its pathway.

- H2O + (S)-3-Hydroxyisobutyryl-CoA -> CoA + H+ + 3-Hydroxy-2-methylpropanoate in the cytosol. 3-hydroxyisobutyryl-CoA hydrolase (EC 3.1.2.4), no gene assigned.
- H+ + 2 Pyruvate -> (S)-2-Acetolactate + CO2 in the cytosol. Acetolactate synthase (EC 2.2.1.6), encoded by (WP_068356847.1 and WP_068356850.1) or (WP_068356847.1 and WP_068359515.1).
- (R)-2,3-Dihydroxy-3-methylbutanoate + NADP+ <-> (S)-2-Acetolactate + H+ + NADPH in the cytosol. Ketol-acid reductoisomerase (2,3-dihydroxy-3-methylbutanoate) (EC 1.1.1.86), encoded by WP_068356844.1.
- O2 + 2 Isobutyryl-CoA -> 2 H2O + 2 2-Methylprop-2-enoyl-CoA in the cytosol. Acyl CoA dehydrogenase  isobutyryl CoA (EC 1.3.99.2), encoded by WP_068359763.1.
- (R)-2,3-Dihydroxy-3-methylbutanoate -> 3-Methyl-2-oxobutanoate + H2O in the cytosol. Dihydroxy-acid dehydratase (2,3-dihydroxy-3-methylbutanoate) (EC 4.2.1.9), encoded by WP_068356853.1.
- 3-Methyl-2-oxobutanoate + Acetyl-CoA + H2O -> 3-Carboxy-3-hydroxy-4-methylpentanoate + CoA + H+ in the cytosol. 2-isopropylmalate synthase (EC 2.3.3.13), encoded by WP_068356859.1 or WP_068364707.1.
- 2-Isopropylmaleate + H2O <-> 3-Carboxy-3-hydroxy-4-methylpentanoate in the cytosol. 2-isopropylmalate hydratase (EC 4.2.1.33), encoded by WP_068364713.1 or (WP_068364710.1 and WP_068364713.1).
- 2-Oxoglutarate + L-Valine <-> 3-Methyl-2-oxobutanoate + L-Glutamate in the cytosol. Valine transaminase (EC 2.6.1.6), encoded by WP_068362926.1 or WP_068364071.1.
- 2-Oxoglutarate + L-Isoleucine <-> (S)-3-Methyl-2-oxopentanoate + L-Glutamate in the cytosol. Isoleucine transaminase (EC 2.6.1.42), encoded by WP_068362926.1 or WP_068364071.1.
- 2-Oxoglutarate + L-Leucine <-> 4-Methyl-2-oxopentanoate + L-Glutamate in the cytosol. Leucine transaminase (EC 2.6.1.67), encoded by WP_068362926.1 or WP_068364071.1.
- 3-Carboxy-2-hydroxy-4-methylpentanoate + NAD+ -> 3-Carboxy-4-methyl-2-oxopentanoate + H+ + NADH in the cytosol. 3-isopropylmalate dehydrogenase (EC 1.1.1.85), encoded by WP_068356856.1 or WP_068364704.1.
- 3-Carboxy-4-methyl-2-oxopentanoate + H+ -> 4-Methyl-2-oxopentanoate + CO2 in the cytosol. 2-Oxo-4-methyl-3-carboxypentanoate decarboxylation (EC 1.1.1.85), spontaneous (no gene).
- 3-Carboxy-2-hydroxy-4-methylpentanoate <-> 2-Isopropylmaleate + H2O in the cytosol. 3-isopropylmalate dehydratase (EC 4.2.1.33), encoded by WP_068364713.1 or (WP_068364710.1 and WP_068364713.1).
- L-Threonine -> 2-Oxobutanoate + Ammonium in the cytosol. L-threonine deaminase (EC 4.3.1.19), encoded by WP_068356841.1 or WP_068358686.1.
- 2-Oxobutanoate + H+ + Pyruvate -> (S)-2-Aceto-2-hydroxybutanoate + CO2 in the cytosol. 2-aceto-2-hydroxybutanoate synthase (EC 2.2.1.6), encoded by (WP_068356847.1 and WP_068356850.1) or (WP_068356847.1 and WP_068359515.1).
- (S)-2-Aceto-2-hydroxybutanoate + H+ + NADPH <-> (R)-2,3-Dihydroxy-3-methylpentanoate + NADP+ in the cytosol. Ketol-acid reductoisomerase (2-Acetolactate) (EC 1.1.1.86), encoded by WP_068356844.1.
- (R)-2,3-Dihydroxy-3-methylpentanoate -> (S)-3-Methyl-2-oxopentanoate + H2O in the cytosol. Dihydroxy-acid dehydratase (2,3-dihydroxy-3-methylpentanoate) (EC 4.2.1.9), encoded by WP_068356853.1.

Genes: WP_068356847.1, WP_068356850.1, WP_068359515.1, WP_068359763.1, WP_068356853.1, WP_068362926.1, WP_068364071.1, WP_068356856.1, WP_068364704.1, WP_068364713.1, WP_068364710.1, WP_068356859.1, WP_068364707.1, WP_068356844.1, WP_068356841.1, WP_068358686.1

Subsystem: Valine, leucine, and isoleucine metabolism